One subsystem of EMBL GEMs Streptomyces sparsogenes ATCC 25498, a genome-scale metabolic model of Streptomyces sparsogenes ATCC 25498: 18 reactions and 13 genes.
The model file names no subsystems; reactions are grouped by the subsystem or pathway that their identifiers have in BiGG, VMH, KEGG or MetaCyc, so a group may be only a fragment of its pathway.

1. Homoserine O-succinyltransferase, EC 2.3.1.46
   L-Homoserine + Succinyl-CoA -> CoA + O-Succinyl-L-homoserine  (cytosol)

2. O-succinylhomoserine lyase (L-cysteine), EC 2.5.1.48
   L-Cysteine + O-Succinyl-L-homoserine -> L-Cystathionine + H+ + Succinate  (cytosol)
   Genes: WP_065961959.1

3. Cystathionine g lyase, EC 4.4.1.1
   L-Cystathionine + H2O -> 2-Oxobutanoate + L-Cysteine + Ammonium  (cytosol)
   Genes: WP_065961959.1

4. Cystathionine b-lyase, EC 4.4.1.8
   L-Cystathionine + H2O -> L-Homocysteine + Ammonium + Pyruvate  (cytosol)
   Genes: WP_065961959.1

5. Adenosylhomocysteinase, EC 3.3.1.1
   S-Adenosyl-L-homocysteine + H2O <-> Adenosine + L-Homocysteine  (cytosol)
   Genes: WP_065960208.1 or WP_065960245.1

6. Cystathionine beta synthase, EC 4.2.1.22
   L-Homocysteine + L-Serine -> L-Cystathionine + H2O  (cytosol)
   Genes: WP_065960402.1

7. Homocysteine S-methyltransferase, EC 2.1.1.10
   S-Adenosyl-L-methionine + L-Homocysteine -> S-Adenosyl-L-homocysteine + H+ + L-Methionine  (cytosol)
   Genes: WP_065962736.1 or WP_065965433.1

8. Cytosine 5 methyltransferase, EC 2.1.1.37
   S-Adenosyl-L-methionine + Cytosine <-> S-Adenosyl-L-homocysteine + H+ + 5-Methylcytosine  (cytosol)

9. Methionine adenosyltransferase, EC 2.5.1.6
   ATP + H2O + L-Methionine -> S-Adenosyl-L-methionine + Phosphate + Diphosphate  (cytosol)
   Genes: WP_065966214.1

10. Methionine g lyase, EC 4.4.1.11
   H2O + L-Methionine -> 2-Oxobutanoate + Ammonium + Methanethiol  (cytosol)
   Genes: WP_065961959.1

11. Methionine oxidation (spontaneous)
   Hydrogen peroxide + L-Methionine -> H2O + L-Methionine Sulfoxide  (cytosol)
   Genes: none (spontaneous)

12. L-methionine-S-oxide reductase, EC 1.8.4.14
   L-Methionine Sulfoxide + Reduced thioredoxin -> H2O + L-Methionine + Oxidized thioredoxin  (cytosol)
   Genes: (WP_065958955.1 and WP_065963775.1) or (WP_065962004.1 and WP_065963775.1) or (WP_065963775.1 and WP_065964709.1)

13. Methionine oxidation 2 (spontaneous)
   Hydrogen peroxide + L-Methionine -> H2O + L-methionine-R-sulfoxide  (cytosol)
   Genes: none (spontaneous)

14. L-methionine-R-sulfoxide reductase, EC 1.8.4.14
   L-methionine-R-sulfoxide + Reduced thioredoxin -> H2O + L-Methionine + Oxidized thioredoxin  (cytosol)
   Genes: WP_065965562.1

15. Homocysteine Methyltransferase, EC 2.1.1.10
   L-Homocysteine + S-Methyl-L-methionine -> H+ + 2 L-Methionine  (cytosol)

16. Methionine synthase, EC 2.1.1.13
   5-Methyltetrahydrofolate + L-Homocysteine -> H+ + L-Methionine + 5,6,7,8-Tetrahydrofolate  (cytosol)
   Genes: WP_065968311.1

17. O-succinylhomoserine lyase (H2S), EC 2.5.1.48
   Hydrogen sulfide + O-Succinyl-L-homoserine -> H+ + L-Homocysteine + Succinate  (cytosol)
   Genes: WP_065961959.1

18. O succinylhomoserine lyase  elimination   reversible, EC 4.2.99.9
   H2O + O-Succinyl-L-homoserine -> 2-Oxobutanoate + H+ + Ammonium + Succinate  (cytosol)
   Genes: WP_065961959.1

Genes: WP_065960208.1, WP_065960245.1, WP_065961959.1, WP_065960402.1, WP_065962736.1, WP_065965433.1, WP_065966214.1, WP_065968311.1, WP_065958955.1, WP_065963775.1, WP_065962004.1, WP_065964709.1, WP_065965562.1

Subsystem: Methionine Metabolism